Protein biosynthesis > aminoacyl-tRNA synthetase activities > leucine-tRNA ligase
Triticum turgidum, MapMan bin assignment (PLAZA 5.0)

Identifier: 17.2.12
Parent bin: Protein biosynthesis > aminoacyl-tRNA synthetase activities

Genes assigned to this bin (9):
TRITD1Av1G141250, TRITD1Bv1G134570, TRITD2Av1G043500, TRITD2Bv1G057340, TRITD3Av1G001470, TRITD3Av1G071860, TRITD3Bv1G005560, TRITD3Bv1G079450, TRITD5Bv1G017180
